Organism: Alteromonas hispanica. Proteins placed by automatic annotation (unreviewed entries).

Member: apolipoprotein N-acyltransferase (EC 2.3.1.269). Genes: lnt (GTW09_02955, A0A6L9MQY1)
  N-terminal S-1,2-diacyl-sn-glyceryl-L-cysteinyl-[lipoprotein] + a glycerophospholipid = N-acyl-S-1,2-diacyl-sn-glyceryl-L-cysteinyl-[lipoprotein] + a 2-acyl-sn-glycero-3-phospholipid + H(+) [RHEA:48228]

Pathway: lipoprotein biosynthesis (N-acyl transfer) (protein modification) in Alteromonas hispanica.
